Pathway: Sphingolipid metabolism - Ochotona princeps (American pika)
KEGG pathway opi00600
Organism: Ochotona princeps (American pika) (Eukaryotes > Animals > Mammals > Lagomorpha)
Derived from the reference map by orthology, which does not show that the pathway is active here.
Class: Metabolism > Lipid metabolism

[Sphingosine biosynthesis (module M00099, complete in this genome)]
Step 1: Palmitoyl-CoA => 3-Dehydrosphinganine. Palmitoyl-CoA + L-Serine <=> 3-Dehydrosphinganine + CoA + CO2 (R01281, EC 2.3.1.50). Catalysed by serine palmitoyltransferase: SPTLC3 (101518727), SPTLC1 (101520563), SPTLC2 (101533167).
Step 2: 3-Dehydrosphinganine => Sphinganine. Sphinganine + NADP+ <=> 3-Dehydrosphinganine + NADPH + H+ (R02978, EC 1.1.1.102). Catalysed by 3-dehydrosphinganine reductase: KDSR (101517293).
Step 3: Sphinganine => Dihydroceramide. Acyl-CoA + Sphinganine <=> CoA + Dihydroceramide (R06517, EC 2.3.1.291, 2.3.1.297, 2.3.1.298, 2.3.1.299). Catalysed by sphingoid base N-stearoyltransferase: CERS1 (101528668); sphingoid base N-palmitoyltransferase: CERS6 (101516066), CERS5 (101531778), 105942315; very-long-chain ceramide synthase: CERS4 (101517601), CERS2 (101525914); very-long-chain ceramide synthase / ultra-long-chain ceramide synthase: CERS3 (101520281).
Step 4: Dihydroceramide => N-Acylsphingosine. Dihydroceramide + 2 Ferrocytochrome b5 + Oxygen + 2 H+ <=> N-Acylsphingosine + 2 Ferricytochrome b5 + 2 H2O (R06519, EC 1.14.19.17). Catalysed by sphingolipid 4-desaturase/C4-monooxygenase: DEGS2 (101520988), DEGS1 (101532189).
Step 5: N-Acylsphingosine => Sphingosine. N-Acylsphingosine + H2O <=> Fatty acid + Sphingosine (R01494, EC 3.5.1.23). Catalysed by alkaline ceramidase: ACER1 (101526762), ACER2 (101529025); acid ceramidase: ASAH1 (101531935); neutral ceramidase: ASAH2 (101530923).

[Lactosylceramide biosynthesis (module M00066, complete in this genome)]
Step 1: N-Acylsphingosine => Glucosylceramide. UDP-glucose + N-Acylsphingosine <=> UDP + Glucosylceramide (R01497, EC 2.4.1.80). Catalysed by ceramide glucosyltransferase: UGCG (101531076).
Step 2: Glucosylceramide => Lactosylceramide. Glucosylceramide + UDP-alpha-D-galactose <=> Lactosylceramide + UDP (R03354, EC 2.4.1.274). Catalysed by beta-1,4-galactosyltransferase 6: B4GALT6 (101526710); beta-1,4-galactosyltransferase 5: B4GALT5 (101524874).

[Sphingosine degradation (module M00100, complete in this genome)]
Step 1: Sphingosine => Sphingosine 1-phosphate. Sphingosine + ATP <=> Sphingosine 1-phosphate + ADP (R01926, EC 2.7.1.91). Catalysed by sphingosine kinase: SPHK1 (101522075), SPHK2 (101529238).
Step 2: Sphingosine 1-phosphate => Ethanolamine phosphate. Sphingosine 1-phosphate <=> Ethanolamine phosphate + Hexadecenal (R06516, EC 4.1.2.27). Catalysed by sphinganine-1-phosphate aldolase: SGPL1 (101517640).

[Sulfoglycolipids biosynthesis, ceramide/1-alkyl-2-acylglycerol => sulfatide/seminolipid (module M00067, complete in this genome)]
Step 1: N-Acylsphingosine => Galactosylceramide. UDP-alpha-D-galactose + N-Acylsphingosine <=> UDP + Galactosylceramide (R01500, EC 2.4.1.47). Catalysed by ceramide galactosyltransferase: UGT8 (101523880).
Step 2: Galactosylceramide => Sulfatide. 3'-Phosphoadenylyl sulfate + Galactosylceramide <=> Adenosine 3',5'-bisphosphate + Sulfatide (R04017, EC 2.8.2.11). Catalysed by galactosylceramide sulfotransferase: GAL3ST1 (101523137).
Step 3: New starting compound: 1-Alkyl-2-acylglycerol => Galactosyl-1-alkyl-2-acylglycerol. 1-Alkyl-2-acylglycerol + UDP-alpha-D-galactose <=> Galactosyl-1-alkyl-2-acylglycerol + UDP (R10804, EC 2.4.1.47). Catalysed by ceramide galactosyltransferase: UGT8.
Step 4: Galactosyl-1-alkyl-2-acylglycerol => Seminolipid. 3'-Phosphoadenylyl sulfate + Galactosyl-1-alkyl-2-acylglycerol <=> Adenosine 3',5'-bisphosphate + Seminolipid (R10805, EC 2.8.2.11). Catalysed by galactosylceramide sulfotransferase: GAL3ST1.

[Further reactions]
Dihydroceramide => Sphinganine. Dihydroceramide + H2O <=> Fatty acid + Sphinganine (R06518, EC 3.5.1.23). Catalysed by dihydroceramidase: ACER3 (101528239); acid ceramidase: ASAH1; neutral ceramidase: ASAH2.
Sphinganine => Sphinganine 1-phosphate. ATP + Sphinganine <=> ADP + Sphinganine 1-phosphate (R02976, EC 2.7.1.91). Catalysed by sphingosine kinase: SPHK1, SPHK2.
Sphinganine 1-phosphate => Ethanolamine phosphate. Sphinganine 1-phosphate <=> Ethanolamine phosphate + Hexadecanal (R02464, EC 4.1.2.27). Catalysed by sphinganine-1-phosphate aldolase: SGPL1.
Sphinganine 1-phosphate => Sphinganine. Sphinganine 1-phosphate + H2O <=> Sphinganine + Orthophosphate (R06520, EC 3.1.3.4). Catalysed by phospholipid phosphatase: PLPP2 (101522587), PLPP1 (101527889), PLPP3 (101528957); sphingosine-1-phosphate phosphatase 1: SGPP1 (101527797); sphingosine-1-phosphate phosphotase 2: SGPP2 (101529574).
Phytoceramide => Phytosphingosine. Phytoceramide + H2O <=> Fatty acid + Phytosphingosine (R06528, EC 3.5.1.23). Catalysed by acid ceramidase: ASAH1; neutral ceramidase: ASAH2.
N-Acylsphingosine => Ceramide 1-phosphate. ATP + N-Acylsphingosine <=> ADP + Ceramide 1-phosphate (R01495, EC 2.7.1.138). Catalysed by ceramide kinase: CERK (101530946).
Ceramide 1-phosphate => N-Acylsphingosine. Ceramide 1-phosphate + H2O <=> N-Acylsphingosine + Orthophosphate (R06522, EC 3.1.3.4). Catalysed by phospholipid phosphatase: PLPP2, PLPP1, PLPP3; sphingosine-1-phosphate phosphatase 1: SGPP1; sphingosine-1-phosphate phosphotase 2: SGPP2.
Galactosylceramide => N-Acylsphingosine. Galactosylceramide + H2O <=> D-Galactose + N-Acylsphingosine (R03617, EC 3.2.1.46). Catalysed by galactosylceramidase: GALC (101531251).
Sphingomyelin => N-Acylsphingosine. Sphingomyelin + H2O <=> N-Acylsphingosine + Choline phosphate (R02541, EC 3.1.4.12). Catalysed by sphingomyelin phosphodiesterase: SMPD1 (101534073); sphingomyelin phosphodiesterase 2: SMPD2 (101522779); sphingomyelin phosphodiesterase 3: SMPD3 (101528867); sphingomyelin phosphodiesterase 4: SMPD4 (101517670); ectonucleotide pyrophosphatase/phosphodiesterase family member 7: ENPP7 (101517183).
N-Acylsphingosine <=> Sphingomyelin. N-Acylsphingosine + Phosphatidylcholine <=> Sphingomyelin + 1,2-Diacyl-sn-glycerol (R08969, EC 2.7.8.27). Catalysed by sphingomyelin synthase / ceramide phosphoethanolamine synthase / phosphatidylethanolamine phospholipase C: SGMS1 (101525177), SGMS2 (101536125).
N-Acylsphingosine => Ceramide phosphoethanolamine. Phosphatidylethanolamine + N-Acylsphingosine <=> Ceramide phosphoethanolamine + 1,2-Diacyl-sn-glycerol (R13541, EC 2.7.8.48). Catalysed by sphingomyelin synthase / ceramide phosphoethanolamine synthase / phosphatidylethanolamine phospholipase C: SGMS1, SGMS2; ceramide phosphoethanolamine synthase / phosphatidylethanolamine phospholipase C: SAMD8 (101532041).
Digalactosylceramide => Galactosylceramide. Digalactosylceramide + H2O <=> Galactosylceramide + D-Galactose (R04019, EC 3.2.1.22). Catalysed by alpha-galactosidase: GLA (101518562).
Sulfatide => Galactosylceramide. Sulfatide + H2O <=> Galactosylceramide + Sulfate (R04856, EC 3.1.6.8). Catalysed by arylsulfatase A: ARSA (101525763).
Digalactosylceramide => Digalactosylceramide sulfate. 3'-Phosphoadenylyl sulfate + Digalactosylceramide <=> Adenosine 3',5'-bisphosphate + Digalactosylceramide sulfate (R05105, EC 2.8.2.11). Catalysed by galactosylceramide sulfotransferase: GAL3ST1.
Sphingosine => N-Acylsphingosine. Acyl-CoA + Sphingosine <=> CoA + N-Acylsphingosine (R01496, EC 2.3.1.291, 2.3.1.297, 2.3.1.298, 2.3.1.299). Catalysed by sphingoid base N-stearoyltransferase: CERS1; sphingoid base N-palmitoyltransferase: CERS6, CERS5, 105942315; very-long-chain ceramide synthase: CERS4, CERS2; very-long-chain ceramide synthase / ultra-long-chain ceramide synthase: CERS3.
Sphingosine => Psychosine. UDP-alpha-D-galactose + Sphingosine <=> UDP + Psychosine (R01928, EC 2.4.1.47). Catalysed by ceramide galactosyltransferase: UGT8.
Psychosine => Sphingosine. Psychosine + H2O <=> D-Galactose + Sphingosine (R13179, EC 3.2.1.46). Catalysed by galactosylceramidase: GALC.
Glucosylceramide => N-Acylsphingosine. Glucosylceramide + H2O <=> D-Glucose + N-Acylsphingosine (R01498, EC 3.2.1.45). Catalysed by glucosylceramidase: GBA1 (101532781); non-lysosomal glucosylceramidase: GBA2 (101519183).
Lactosylceramide => Glucosylceramide. Lactosylceramide + H2O <=> Glucosylceramide + D-Galactose (R03355, EC 3.2.1.23). Catalysed by beta-galactosidase: GLB1 (101518711).
Lactosylceramide => Lactosylceramide sulfate. 3'-Phosphoadenylyl sulfate + Lactosylceramide <=> Adenosine 3',5'-bisphosphate + Lactosylceramide sulfate (R12960, EC 2.8.2.11). Catalysed by galactosylceramide sulfotransferase: GAL3ST1.
Lactosylceramide sulfate => Lactosylceramide. Lactosylceramide sulfate + H2O <=> Lactosylceramide + Sulfate (R12961, EC 3.1.6.8). Catalysed by arylsulfatase A: ARSA.
Lactosylceramide sulfate => Gangliotriaosylceramide-II3 sulfate. UDP-N-acetyl-D-galactosamine + Lactosylceramide sulfate <=> UDP + Gangliotriaosylceramide-II3 sulfate (R12962, EC 2.4.1.92). Catalysed by (N-Acetylneuraminyl)-galactosylglucosylceramide N-acetylgalactosaminyltransferase: B4GALNT1 (101527960).
Gangliotriaosylceramide-II3 sulfate => Lactosylceramide sulfate. Gangliotriaosylceramide-II3 sulfate + H2O <=> Lactosylceramide sulfate + N-Acetyl-D-galactosamine (R12963, EC 3.2.1.52). Catalysed by hexosaminidase: HEXB (101530936), HEXA (101533846).
Sphingosine 1-phosphate => Sphingosine. Sphingosine 1-phosphate + H2O <=> Sphingosine + Orthophosphate (R06521, EC 3.1.3.4). Catalysed by phospholipid phosphatase: PLPP2, PLPP1, PLPP3; sphingosine-1-phosphate phosphatase 1: SGPP1; sphingosine-1-phosphate phosphotase 2: SGPP2.
GM4 => Galactosylceramide. Galactosylceramide + N-Acetylneuraminate <=> GM4 + H2O (R04018, EC 3.2.1.18). Catalysed by sialidase-1: NEU1 (101516317); sialidase-2/3/4: NEU2 (101520219), NEU4 (101521836), NEU3 (101527986).
Globoside => alpha-D-Galactosyl-(1->4)-beta-D-galactosyl-(1->4)-beta-D-glucosyl-(1<->1)-ceramide. alpha-D-Galactosyl-(1->4)-beta-D-galactosyl-(1->4)-beta-D-glucosyl-(1<->1)-ceramide + N-Acetyl-D-galactosamine <=> Globoside + H2O (R04184, EC 3.2.1.52). Catalysed by hexosaminidase: HEXB, HEXA.
alpha-D-Galactosyl-(1->4)-beta-D-galactosyl-(1->4)-beta-D-glucosyl-(1<->1)-ceramide => Lactosylceramide. alpha-D-Galactosyl-(1->4)-beta-D-galactosyl-(1->4)-beta-D-glucosyl-(1<->1)-ceramide + H2O <=> D-Galactose + Lactosylceramide (R03618, EC 3.2.1.22). Catalysed by alpha-galactosidase: GLA.
D-Galactosyl-N-acetyl-D-galactosaminyl-(N-acetylneuraminyl)-D-galactosyl-D-glucosylceramide => N-Acetyl-D-galactosaminyl-(N-acetylneuraminyl)-D-galactosyl-D-glucosylceramide. D-Galactosyl-N-acetyl-D-galactosaminyl-(N-acetylneuraminyl)-D-galactosyl-D-glucosylceramide + H2O <=> N-Acetyl-D-galactosaminyl-(N-acetylneuraminyl)-D-galactosyl-D-glucosylceramide + D-Galactose (R04633, EC 3.2.1.23). Catalysed by beta-galactosidase: GLB1.
N-Acetyl-D-galactosaminyl-(N-acetylneuraminyl)-D-galactosyl-D-glucosylceramide => GM3. N-Acetyl-D-galactosaminyl-(N-acetylneuraminyl)-D-galactosyl-D-glucosylceramide + H2O <=> GM3 + N-Acetyl-D-galactosamine (R04586, EC 3.2.1.52). Catalysed by hexosaminidase: HEXB, HEXA.
GM3 => Lactosylceramide. Lactosylceramide + N-Acetylneuraminate <=> GM3 + H2O (R03491, EC 3.2.1.18). Catalysed by sialidase-1: NEU1; sialidase-2/3/4: NEU2, NEU4, NEU3.
GA1 => GA2. GA1 + H2O <=> GA2 + D-Galactose (R05112, EC 3.2.1.23). Catalysed by beta-galactosidase: GLB1.
GA2 => Lactosylceramide. GA2 + H2O <=> Lactosylceramide + N-Acetyl-D-galactosamine (R03492, EC 3.2.1.52). Catalysed by hexosaminidase: HEXB, HEXA.
D-Glucosylsphingosine => Sphingosine. D-Glucosylsphingosine + H2O <=> D-Glucose + Sphingosine (R13178, EC 3.2.1.45). Catalysed by glucosylceramidase: GBA1; non-lysosomal glucosylceramidase: GBA2.

[Other genes on the map]
PSAP (101518615): prosaposin [K12382]
PSAPL1 (105942601): proactivator polypeptide-like 1 [K12382]
101531522: ganglioside GM2 activator-like [K12383]
GM2A (101532776): ganglioside GM2 activator isoform X2 [K12383]

[Modules complete in this genome]
Lactosylceramide biosynthesis (M00066)
Sphingosine biosynthesis (M00099)
Sphingosine degradation (M00100)
Sulfoglycolipids biosynthesis, ceramide/1-alkyl-2-acylglycerol => sulfatide/seminolipid (M00067)
Ceramide biosynthesis (M00094)
